Protoporphyrin-IX biosynthesis in Sinorhizobium mexicanum

Class: Porphyrin-containing compound metabolism. Proteins placed by automatic annotation (unreviewed entries).

Sub-pathway: 5-aminolevulinate from glycine
Step 1 of 1: 5-aminolevulinate synthase (EC 2.3.1.37). Genes: hemA (FKV68_21760, A0A859QFQ8), hemA (FKV68_18950, A0A859QV14), hemA (FKV68_28775, A0A859QY51)
  succinyl-CoA + glycine + H(+) = 5-aminolevulinate + CO2 + CoA [RHEA:12921]

Sub-pathway: coproporphyrinogen-III from 5-aminolevulinate
Step 1 of 4: porphobilinogen synthase (EC 4.2.1.24). Genes: hemB (FKV68_06470, A0A859QBX9)
  2 5-aminolevulinate = porphobilinogen + 2 H2O + H(+) [RHEA:24064]
Step 2 of 4: hydroxymethylbilane synthase (EC 2.5.1.61). Genes: hemC (FKV68_19345, A0A859QGV6), hemC (FKV68_21975, A0A859R3C0)
  4 porphobilinogen + H2O = hydroxymethylbilane + 4 NH4(+) [RHEA:13185]
Step 3 of 4: uroporphyrinogen-III synthase (EC 4.2.1.75). Genes: FKV68_19350 (A0A859QJU3)
  hydroxymethylbilane = uroporphyrinogen III + H2O [RHEA:18965]
Step 4 of 4: uroporphyrinogen decarboxylase (EC 4.1.1.37). Genes: hemE (FKV68_21930, A0A859QZ36), hemE (FKV68_20540, A0A859R1Y6)
  uroporphyrinogen III + 4 H(+) = coproporphyrinogen III + 4 CO2 [RHEA:19865]

Sub-pathway: protoporphyrinogen-IX from coproporphyrinogen-III (AdoMet route)
Step 1 of 1: coproporphyrinogen dehydrogenase (EC 1.3.98.3). Genes: hemN (FKV68_33315, A0A859QJZ5), hemN (FKV68_11180, A0A859QXB2), hemN (FKV68_23125, A0A859R4T9)
  coproporphyrinogen III + 2 S-adenosyl-L-methionine = protoporphyrinogen IX + 2 5'-deoxyadenosine + 2 L-methionine + 2 CO2 [RHEA:15425]

Sub-pathway: protoporphyrinogen-IX from coproporphyrinogen-III (O2 route)
Step 1 of 1: coproporphyrinogen oxidase (EC 1.3.3.3). Genes: hemF (FKV68_10535, A0A859QKD7), hemF (FKV68_21960, A0A859QLD2)
  coproporphyrinogen III + O2 + 2 H(+) = protoporphyrinogen IX + 2 CO2 + 2 H2O [RHEA:18257]

Sub-pathway: protoporphyrin-IX from protoporphyrinogen-IX
Step 1 of 1. Genes: hemJ (FKV68_21925, A0A859QN41), hemJ (FKV68_20535, A0A859QNQ7)
  protoporphyrinogen IX + 3 A = protoporphyrin IX + 3 AH2 [RHEA:62000]
